One subsystem of AGORA2 Stenotrophomonas rhizophila PCA13, a genome-scale metabolic model of Stenotrophomonas rhizophila PCA13, version 2.01: 10 reactions and 13 genes.

1. (R)-3-Hydroxybutanoyl-CoA:NADP+ oxidoreductase
   (R)-3-hydroxybutanoyl-CoA(4-) + NADP+ <=> Acetoacetyl-CoA + H+ + NADPH  (cytosol)
   Genes: (g.245260.CDS.1643 or g.245260.CDS.923) or (g.245260.CDS.1643 or g.245260.CDS.923)

2. formamidase, EC 3.5.1.49
   Formamide + H2O => Formate + Ammonium  (cytosol)

3. Glycoaldehyde:CO2 ligase, EC 4.1.1.40
   CO2 + glycolaldehyde => H+ + 3-hydroxypyruvate  (cytosol)
   Genes: g.245260.CDS.2254

4. hydroxypyruvate isomerase, EC 5.3.1.22
   3-hydroxypyruvate <=> 2-Hydroxy-3-oxopropanoate  (cytosol)
   Genes: g.245260.CDS.2898

5. Glyoxylate synthase, reversible, EC 2.3.3.9
   CoA + H+ + L-malate <=> Acetyl-CoA + glyoxylate + H2O  (cytosol)
   Genes: g.245260.CDS.3477

6. Glyoxylate Oxidase
   glyoxylate + H2O + NAD+ => 2 H+ + NADH + oxalate(2-)  (cytosol)
   Genes: g.245260.CDS.1318 or g.245260.CDS.3046 or g.245260.CDS.2534 or g.245260.CDS.569

7. Glycolate dehydrogenase (NAD), EC 1.1.1.26
   glyoxylate + H+ + NADH => glycolate + NAD+  (cytosol)
   Genes: (g.245260.CDS.1990 and g.245260.CDS.1990) or g.245260.CDS.1990

8. Glycolate Dehydrogenase (NADP), EC 1.1.1.79
   glyoxylate + H+ + NADPH => glycolate + NADP+  (cytosol)
   Genes: g.245260.CDS.1990 and g.245260.CDS.1990

9. Glycerate Kinase, EC 2.7.1.165, 2.7.1.31
   ATP + D-glycerate => D-Glycerate 2-phosphate + ADP + H+  (cytosol)
   Genes: g.245260.CDS.2511

10. Phosphoglycolate Phosphatase, EC 3.1.3.18
   2-phosphonatoglycolate(3-) + H2O => glycolate + phosphate  (cytosol)
   Genes: g.245260.CDS.905 or g.245260.CDS.3681

Subsystem: Glyoxylate and dicarboxylate metabolism